Pathway: Biotin metabolism - Persicobacter psychrovividus
KEGG pathway ppsv00780
Organism: Persicobacter psychrovividus (Prokaryotes > Bacteria > Bacteroidota > Persicobacter)
Projected from a reference pathway through KEGG orthologs, so not all of it need apply to this organism.
Class: Metabolism > Metabolism of cofactors and vitamins

Biotin (vitamin H or vitamin B7) is the essential cofactor of biotin-dependent carboxylases, such as pyruvate carboxylase and acetyl-CoA carboxylase. Mammals cannot synthesize biotin, while in bacteria, fungi, and plants it is synthesized from pimelate thioester through different pathways. In E. coli and many organisms, pimelate thioester is derived from malonyl-ACP. The pathway starts with the methylation to malonyl-ACP methyl ester, followed by the fatty acid chain elongation cycle to form pimeloyl-ACP methyl ester, which is then demethylated to form pimeloyl-ACP. Pimeloyl-ACP is converted to biotin through the final four steps in the biotin bicyclic ring assembly, which are conserved among biotin-producing organisms. In B. subtilis, biotin is derived from pimeloyl-ACP formed by oxidative cleavage of long-chain acyl-ACPs. Some bacteria synthesize biotin from pimeloyl-CoA derived from pimelate. Biotin is covalently attached to biotin-dependent carboxylase by biotin protein ligase, also known as holocarboxylase synthase in mammals, to form an active holocarboxylase. After degradation of the biotinylated carboxylase into biocytin, it is further degraded by biotinidase to release free biotin, which is recycled in holocarboxylase synthesis. Biotin is catabolized by beta-oxidation of the valeric acid side chain or oxidation of sulfur in the heterocyclic ring.

## Pimeloyl-ACP biosynthesis, BioC-BioH pathway, malonyl-ACP => pimeloyl-ACP (module M00572, complete in this genome)
Step 1: Malonyl-[acyl-carrier protein] => Malonyl-[acp] methyl ester. S-Adenosyl-L-methionine + Malonyl-[acyl-carrier protein] <=> S-Adenosyl-L-homocysteine + Malonyl-[acp] methyl ester (R09543, EC 2.1.1.197). Catalysed by malonyl-CoA O-methyltransferase: bioC (PEPS_47960).
Step 2: Malonyl-[acp] methyl ester => 3-Ketoglutaryl-[acp] methyl ester. Malonyl-[acp] methyl ester + Malonyl-[acyl-carrier protein] <=> 3-Ketoglutaryl-[acp] methyl ester + CO2 + Acyl-carrier protein (R10115, EC 2.3.1.179, 2.3.1.41). Catalysed by 3-oxoacyl-[acyl-carrier-protein] synthase I: PEPS_44120, PEPS_44150, fabB (PEPS_44210); 3-oxoacyl-[acyl-carrier-protein] synthase II: fabF (PEPS_18770).
Step 3: 3-Ketoglutaryl-[acp] methyl ester => 3-Hydroxyglutaryl-[acp] methyl ester. 3-Ketoglutaryl-[acp] methyl ester + NADPH + H+ <=> 3-Hydroxyglutaryl-[acp] methyl ester + NADP+ (R10116, EC 1.1.1.100). Catalysed by 3-oxoacyl-[acyl-carrier protein] reductase: PEPS_23790, PEPS_32180, PEPS_32280, PEPS_44220.
Step 4: 3-Hydroxyglutaryl-[acp] methyl ester => Enoylglutaryl-[acp] methyl ester. 3-Hydroxyglutaryl-[acp] methyl ester <=> Enoylglutaryl-[acp] methyl ester + H2O (R10117, EC 4.2.1.59). Catalysed by 3-hydroxyacyl-[acyl-carrier-protein] dehydratase: PEPS_44070.
Step 5: Enoylglutaryl-[acp] methyl ester => Glutaryl-[acp] methyl ester. Enoylglutaryl-[acp] methyl ester + NADPH + H+ <=> Glutaryl-[acp] methyl ester + NADP+ (R10118, EC 1.3.1.10). Catalysed by enoyl-[acyl-carrier protein] reductase I: PEPS_03800.
Step 6: Glutaryl-[acp] methyl ester => 3-Ketopimeloyl-[acp] methyl ester. Glutaryl-[acp] methyl ester + Malonyl-[acyl-carrier protein] <=> 3-Ketopimeloyl-[acp] methyl ester + CO2 + Acyl-carrier protein (R10119, EC 2.3.1.179, 2.3.1.41). Catalysed by 3-oxoacyl-[acyl-carrier-protein] synthase I: PEPS_44120, PEPS_44150, fabB; 3-oxoacyl-[acyl-carrier-protein] synthase II: fabF.
Step 7: 3-Ketopimeloyl-[acp] methyl ester => 3-Hydroxypimeloyl-[acp] methyl ester. 3-Ketopimeloyl-[acp] methyl ester + NADPH + H+ <=> 3-Hydroxypimeloyl-[acp] methyl ester + NADP+ (R10120, EC 1.1.1.100). Catalysed by 3-oxoacyl-[acyl-carrier protein] reductase: PEPS_23790, PEPS_32180, PEPS_32280, PEPS_44220.
Step 8: 3-Hydroxypimeloyl-[acp] methyl ester => Enoylpimeloyl-[acp] methyl ester. 3-Hydroxypimeloyl-[acp] methyl ester <=> Enoylpimeloyl-[acp] methyl ester + H2O (R10121, EC 4.2.1.59). Catalysed by 3-hydroxyacyl-[acyl-carrier-protein] dehydratase: PEPS_44070.
Step 9: Enoylpimeloyl-[acp] methyl ester => Pimeloyl-[acyl-carrier protein] methyl ester. Enoylpimeloyl-[acp] methyl ester + NADPH + H+ <=> Pimeloyl-[acyl-carrier protein] methyl ester + NADP+ (R10122, EC 1.3.1.10). Catalysed by enoyl-[acyl-carrier protein] reductase I: PEPS_03800.
Step 10: Pimeloyl-[acyl-carrier protein] methyl ester => Pimeloyl-[acyl-carrier protein]. Pimeloyl-[acyl-carrier protein] methyl ester + H2O <=> Pimeloyl-[acyl-carrier protein] + Methanol (R09725, EC 3.1.1.85). Catalysed by pimeloyl-[acyl-carrier protein] methyl ester esterase: PEPS_47950.

## Biotin biosynthesis, pimeloyl-ACP/CoA => biotin (module M00123, complete in this genome)
Step 1: Pimeloyl-[acyl-carrier protein] => 8-Amino-7-oxononanoate. Pimeloyl-[acyl-carrier protein] + L-Alanine <=> 8-Amino-7-oxononanoate + Acyl-carrier protein + CO2 (R10124, EC 2.3.1.47). Catalysed by 8-amino-7-oxononanoate synthase: bioF (PEPS_47940).
Step 2: New starting compound: Pimeloyl-CoA => 8-Amino-7-oxononanoate. Pimeloyl-CoA + L-Alanine <=> 8-Amino-7-oxononanoate + CoA + CO2 (R03210, EC 2.3.1.47). Catalysed by 8-amino-7-oxononanoate synthase: bioF.
Step 3: 8-Amino-7-oxononanoate => 7,8-Diaminononanoate. S-Adenosyl-L-methionine + 8-Amino-7-oxononanoate <=> S-Adenosyl-4-methylthio-2-oxobutanoate + 7,8-Diaminononanoate (R03231, EC 2.6.1.62). Catalysed by adenosylmethionine---8-amino-7-oxononanoate aminotransferase: PEPS_47930.
Step 4: 7,8-Diaminononanoate => Dethiobiotin. ATP + 7,8-Diaminononanoate + CO2 <=> ADP + Orthophosphate + Dethiobiotin (R03182, EC 6.3.3.3). Catalysed by dethiobiotin synthetase: bioD (PEPS_47970).
Step 5: Dethiobiotin => Biotin. Dethiobiotin + Sulfur donor + 2 S-Adenosyl-L-methionine + 2 e- + 2 H+ <=> Biotin + 2 L-Methionine + 2 5'-Deoxyadenosine (R01078, EC 2.8.1.6). Catalysed by biotin synthase: bioB (PEPS_22360).

## Further reactions
* 8-Amino-7-(carboxyamino)nonanoate => Dethiobiotin. 8-Amino-7-(carboxyamino)nonanoate + ATP <=> Dethiobiotin + ADP + Orthophosphate (R12934, EC 6.3.3.3). Catalysed by dethiobiotin synthetase: bioD.
* Biotin => Biotinyl-5'-AMP. ATP + Biotin <=> Diphosphate + Biotinyl-5'-AMP (R01074, EC 6.3.4.15). Catalysed by BirA family transcriptional regulator, biotin operon repressor / biotin---[acetyl-CoA-carboxylase] ligase: PEPS_03570.
* Biotinyl-5'-AMP => Holo-[carboxylase]. Biotinyl-5'-AMP + Apo-[carboxylase] <=> AMP + Holo-[carboxylase] (R05145, EC 6.3.4.15). Catalysed by BirA family transcriptional regulator, biotin operon repressor / biotin---[acetyl-CoA-carboxylase] ligase: PEPS_03570.

## Modules complete in this genome
* Biotin biosynthesis, pimeloyl-ACP/CoA => biotin (M00123)
* Pimeloyl-ACP biosynthesis, BioC-BioH pathway, malonyl-ACP => pimeloyl-ACP (M00572)
